Organism: Salmonella enterica subsp. enterica serovar Typhimurium str. SL1344. Proteins placed by automatic annotation (unreviewed entries).

Member: glucosamine-1-phosphate N-acetyltransferase (EC 2.3.1.157); UDP-N-acetylglucosamine diphosphorylase (EC 2.7.7.23). Genes: glmU (SL1344_3829, A0A0H3NN98)
  alpha-D-glucosamine 1-phosphate + acetyl-CoA = N-acetyl-alpha-D-glucosamine 1-phosphate + CoA + H(+) [RHEA:13725]
  N-acetyl-alpha-D-glucosamine 1-phosphate + UTP + H(+) = UDP-N-acetyl-alpha-D-glucosamine + diphosphate [RHEA:13509]

Pathway: LPS lipid A biosynthesis (bacterial outer membrane biogenesis) in Salmonella enterica subsp. enterica serovar Typhimurium str. SL1344.
